Vesicle trafficking > post-Golgi trafficking > clathrin coated vesicle (CCV) machinery > AP-1 trans-Golgi network cargo adaptor complex > large subunit beta (AP1/2B)
Elaeis guineensis, MapMan bin assignment (PLAZA 5.0)

Identifier: 22.3.1.2.2
Parent bin: Vesicle trafficking > post-Golgi trafficking > clathrin coated vesicle (CCV) machinery > AP-1 trans-Golgi network cargo adaptor complex

Genes assigned to this bin (2):
- p5.00_sc00076_p0124
- p5.00_sc00017_p0262
